# Ubl5
Organism: Mus musculus (translated from human by orthology)
Evidence: text mining, prediction, high-throughput screens or automatic expansion of pathway diagrams; not curated as such by hand
Identifier: Q9EPV8
Protein name: Ubiquitin-like protein 5

Text-mined or predicted regulation:
1. Transcription factors without a cited paper, each regulates transcription of Ubl5: Egr1, Ets1, Mitf [PAZAR, DoRothEA confidence D]; Gabpa [ENCODE-proximal]